One subsystem of AGORA2 Mageeibacillus indolicus 0009 5, a genome-scale metabolic model of Mageeibacillus indolicus 0009 5, version 2.01: 77 reactions and 8 genes.
Reactions are grouped by the subsystem they have in other AGORA2 strains.

reaction | equation | compartment | EC | gene rule | PMID
3-oxoacyl-[acyl-carrier-protein] reductase (n-C10:0) | 3-Oxodecanoyl-[acyl-carrier protein] + H+ + NADPH ⇌ (R)-3-Hydroxydecanoyl-[acyl-carrier protein] + NADP+ | cytoplasm | 1.1.1.100 | HMPREF1632_RS04140 or HMPREF1632_RS01925 | -
10-methyl-3-oxo-undecanoyl-ACPNADP+ oxidoreductase | 10-methyl-3-oxo-undecanoyl-ACP + H+ + NADPH ⇌ 10-methyl-3-hydroxy-undecanoyl-ACP + NADP+ | cytoplasm | 1.1.1.100 | HMPREF1632_RS01925 or HMPREF1632_RS04140 | -
3-oxoacyl-[acyl-carrier-protein] reductase (n-C12:0) | 3-Oxododecanoyl-[acyl-carrier protein] + H+ + NADPH ⇌ (R)-3-Hydroxydodecanoyl-[acyl-carrier protein] + NADP+ | cytoplasm | 1.1.1.100 | HMPREF1632_RS04140 or HMPREF1632_RS01925 | -
12-methyl-3-oxo-tridecanoyl-ACPNADP+ oxidoreductase | 12-methyl-3-oxo-tridecanoyl-ACP + H+ + NADPH ⇌ 12-methyl-3-hydroxy-tridecanoyl-ACP + NADP+ | cytoplasm | 1.1.1.100 | HMPREF1632_RS04140 or HMPREF1632_RS01925 | -
3-oxoacyl-[acyl-carrier-protein] reductase (n-C14:0) | 3-Oxotetradecanoyl-[acyl-carrier protein] + H+ + NADPH ⇌ (R)-3-Hydroxytetradecanoyl-[acyl-carrier protein] + NADP+ | cytoplasm | 1.1.1.100 | HMPREF1632_RS04140 or HMPREF1632_RS01925 | -
14-methyl-3-oxo-pentadecanoyl-ACPNADP+ oxidoreductase | 14-methyl-3-oxo-pentadecanoyl-ACP + H+ + NADPH ⇌ 14-methyl-3-hydroxy-pentadecanoyl-ACP + NADP+ | cytoplasm | 1.1.1.100 | HMPREF1632_RS01925 or HMPREF1632_RS04140 | -
3-oxoacyl-[acyl-carrier-protein] reductase (n-C16:0) | 3-Oxohexadecanoyl-[acyl-carrier protein] + H+ + NADPH ⇌ R-3-hydroxypalmitoyl-[acyl-carrier protein] + NADP+ | cytoplasm | 1.1.1.100 | HMPREF1632_RS01925 or HMPREF1632_RS04140 | -
3-oxoacyl-[acyl-carrier-protein] reductase (n-C18:0) | 3-Oxooctadecanoyl-[acyl-carrier protein] + H+ + NADPH ⇌ (R)-3-Hydroxyoctadecanoyl-[acyl-carrier protein] + NADP+ | cytoplasm | 1.1.1.100 | HMPREF1632_RS04140 or HMPREF1632_RS01925 | -
3-oxoacyl-[acyl-carrier-protein] reductase (n-C4:0) | Acetoacetyl-ACP + H+ + NADPH ⇌ (3R)-3-Hydroxyacyl-[acyl-carrier protein] + NADP+ | cytoplasm | 1.1.1.100 | HMPREF1632_RS01925 or HMPREF1632_RS04140 | -
4-methyl-3-oxo-pentanoyl-ACPNADP+ oxidoreductase | 4-methyl-3-oxo-pentanoyl-ACP + H+ + NADPH ⇌ 4-methyl-3-hydroxy-pentanoyl-ACP + NADP+ | cytoplasm | 1.1.1.100 | HMPREF1632_RS01925 or HMPREF1632_RS04140 | -
3-oxoacyl-[acyl-carrier-protein] reductase (n-C6:0) | 3-Oxohexanoyl-[acyl-carrier protein] + H+ + NADPH ⇌ (R)-3-Hydroxyhexanoyl-[acyl-carrier protein] + NADP+ | cytoplasm | 1.1.1.100 | HMPREF1632_RS04140 or HMPREF1632_RS01925 | -
6-methyl-3-oxo-heptanoyl-ACPNADP+ oxidoreductase | 6-methyl-3-oxo-heptanoyl-ACP + H+ + NADPH ⇌ 6-methyl-3-hydroxy-heptanoyl-ACP + NADP+ | cytoplasm | 1.1.1.100 | HMPREF1632_RS04140 or HMPREF1632_RS01925 | -
3-oxoacyl-[acyl-carrier-protein] reductase (n-C8:0) | 3-Oxooctanoyl-[acyl-carrier protein] + H+ + NADPH ⇌ (R)-3-Hydroxyoctanoyl-[acyl-carrier protein] + NADP+ | cytoplasm | 1.1.1.100 | HMPREF1632_RS01925 or HMPREF1632_RS04140 | -
8-methyl-3-oxo-nonanoyl-ACPNADP+ oxidoreductase | 8-methyl-3-oxo-nonanoyl-ACP + H+ + NADPH ⇌ 8-methyl-3-hydroxy-nonanoyl-ACP + NADP+ | cytoplasm | 1.1.1.100 | HMPREF1632_RS01925 or HMPREF1632_RS04140 | -
3-methylbutanoyl-ACPmalonyl-[acyl-carrier-protein] C-acyltransferase (decarboxylating) | 3-methylbutanoyl-ACP,isovaleryl-ACP + H+ + Malonyl-[acyl-carrier protein] → 5-methyl-3-oxo-hexanoyl-ACP + acyl carrier protein + CO2 | cytoplasm | 2.3.1.41 | - | -
5-methyl-3-oxo-hexanoyl-ACPNADP+ oxidoreductase | 5-methyl-3-oxo-hexanoyl-ACP + H+ + NADPH ⇌ 5-methyl-3-hydroxy-hexanoyl-ACP + NADP+ | cytoplasm | 1.1.1.100 | HMPREF1632_RS01925 or HMPREF1632_RS04140 | -
5-methyl-3-hydroxy-hexanoyl-ACP hydro-lyase | 5-methyl-3-hydroxy-hexanoyl-ACP → 5-methyl-trans-hex-2-enoyl-ACP + H2O | cytoplasm | 4.2.1.59 | - | -
5mthex2eACP[c][e]:nad[c]P+ oxidoreductase (A-specific) | 5-methyl-trans-hex-2-enoyl-ACP + H+ + NADPH → 5-methyl-hexanoyl-ACP + NADP+ | cytoplasm | 1.3.1.10 | - | -
5-methyl-hexanoyl-ACPmalonyl-[acyl-carrier-protein] C-acyltransferase (decarboxylating) | 5-methyl-hexanoyl-ACP + H+ + Malonyl-[acyl-carrier protein] → 7-methyl-3-oxo-octanoyl-ACP + acyl carrier protein + CO2 | cytoplasm | 2.3.1.41 | - | -
7-methyl-3-oxo-octanoyl-ACPNADP+ oxidoreductase | 7-methyl-3-oxo-octanoyl-ACP + H+ + NADPH ⇌ 7-methyl-3-hydroxy-octanoyl-ACP + NADP+ | cytoplasm | 1.1.1.100 | HMPREF1632_RS04140 or HMPREF1632_RS01925 | -
7-methyl-3-hydroxy-octanoyl-ACP hydro-lyase | 7-methyl-3-hydroxy-octanoyl-ACP → 7-methyl-trans-oct-2-enoyl-ACP + H2O | cytoplasm | 4.2.1.59 | - | -
7mtoct2eACP[c][e]:nad[c]P+ oxidoreductase (A-specific) | 7-methyl-trans-oct-2-enoyl-ACP + H+ + NADPH → 7-methyl-octanoyl-ACP + NADP+ | cytoplasm | 1.3.1.10 | - | -
7-methyl-octanoyl-ACPmalonyl-[acyl-carrier-protein] C-acyltransferase (decarboxylating) | 7-methyl-octanoyl-ACP + H+ + Malonyl-[acyl-carrier protein] → 9-methyl-3-oxo-decanoyl-ACP + acyl carrier protein + CO2 | cytoplasm | 2.3.1.41 | - | -
9-methyl-3-oxo-decanoyl-ACPNADP+ oxidoreductase | 9-methyl-3-oxo-decanoyl-ACP + H+ + NADPH ⇌ 9-methyl-3-hydroxy-decanoyl-ACP + NADP+ | cytoplasm | 1.1.1.100 | HMPREF1632_RS04140 or HMPREF1632_RS01925 | -
9-methyl-3-hydroxy-decanoyl-ACP hydro-lyase | 9-methyl-3-hydroxy-decanoyl-ACP → 9-methyl-trans-dec-2-enoyl-ACP + H2O | cytoplasm | 4.2.1.59 | - | -
9mtdec2eACP[c][e]:nad[c]P+ oxidoreductase (A-specific | 9-methyl-trans-dec-2-enoyl-ACP + H+ + NADPH → 9-methyl-decanoyl-ACP + NADP+ | cytoplasm | 1.3.1.10 | - | -
9-methyl-decanoyl-ACPmalonyl-[acyl-carrier-protein] C-acyltransferase (decarboxylating) | 9-methyl-decanoyl-ACP + H+ + Malonyl-[acyl-carrier protein] → 11-methyl-3-oxo-dodecanoyl-ACP + acyl carrier protein + CO2 | cytoplasm | 2.3.1.41 | - | -
11-methyl-3-oxo-dodecanoyl-ACPNADP+ oxidoreductase | 11-methyl-3-oxo-dodecanoyl-ACP + H+ + NADPH ⇌ 11-methyl-3-hydroxy-dodecanoyl-ACP + NADP+ | cytoplasm | 1.1.1.100 | HMPREF1632_RS04140 or HMPREF1632_RS01925 | -
11-methyl-3-hydroxy-dodecanoyl-ACP hydro-lyase | 11-methyl-3-hydroxy-dodecanoyl-ACP → 11-methyl-trans-dodec-2-enoyl-ACP + H2O | cytoplasm | 4.2.1.59 | - | -
11mtddec2eACP[c][e]:nad[c]P+ oxidoreductase (A-specific) | 11-methyl-trans-dodec-2-enoyl-ACP + H+ + NADPH → 11-methyl-dodecanoyl-ACP + NADP+ | cytoplasm | 1.3.1.10 | - | -
11-methyl-dodecanoyl-ACPmalonyl-[acyl-carrier-protein] C-acyltransferase (decarboxylating) | 11-methyl-dodecanoyl-ACP + H+ + Malonyl-[acyl-carrier protein] → 13-methyl-3-oxo-tetra-decanoyl-ACP + acyl carrier protein + CO2 | cytoplasm | 2.3.1.41 | - | -
13-methyl-3-oxo-tetra-decanoyl-ACPNADP+ oxidoreductase | 13-methyl-3-oxo-tetra-decanoyl-ACP + H+ + NADPH ⇌ 13-methyl-3-hydroxy-tetra-decanoyl-ACP + NADP+ | cytoplasm | 1.1.1.100 | HMPREF1632_RS01925 or HMPREF1632_RS04140 | -
13-methyl-3-hydroxy-tetra-decanoyl-ACP hydro-lyase | 13-methyl-3-hydroxy-tetra-decanoyl-ACP → 13-methyl-trans-tetra-dec-2-enoyl-ACP + H2O | cytoplasm | 4.2.1.59 | - | -
13mtmrs2eACP[c][e]:nad[c]P+ oxidoreductase (A-specific) | 13-methyl-trans-tetra-dec-2-enoyl-ACP + H+ + NADPH → 13-methyl-tetra-decanoyl-ACP + NADP+ | cytoplasm | 1.3.1.10 | - | -
13-methyl-tetra-decanoyl-ACPmalonyl-[acyl-carrier-protein] C-acyltransferase (decarboxylating) | 13-methyl-tetra-decanoyl-ACP + H+ + Malonyl-[acyl-carrier protein] → 15-methyl-3-oxo-hexa-decanoyl-ACP + acyl carrier protein + CO2 | cytoplasm | 2.3.1.41 | - | -
15-methyl-3-oxo-hexa-decanoyl-ACPNADP+ oxidoreductase | 15-methyl-3-oxo-hexa-decanoyl-ACP + H+ + NADPH ⇌ 15-methyl-3-hydroxy-hexa-decanoyl-ACP + NADP+ | cytoplasm | 1.1.1.100 | HMPREF1632_RS01925 or HMPREF1632_RS04140 | -
15-methyl-3-hydroxy-hexa-decanoyl-ACP hydro-lyase | 15-methyl-3-hydroxy-hexa-decanoyl-ACP → 15-methyl-trans-hexa-dec-2-enoyl-ACP + H2O | cytoplasm | 4.2.1.59 | - | -
15mtpalm2eACP[c][e]:nad[c]P+ oxidoreductase (A-specific) | 15-methyl-trans-hexa-dec-2-enoyl-ACP + H+ + NADPH → 15-methyl-hexa-decanoyl-ACP + NADP+ | cytoplasm | 1.3.1.10 | - | -
acyl-[acyl-carrier-protein] synthetase  (n-C14:1) | acyl carrier protein + ATP + tetradecenoate (n-C14:1) → AMP + Diphosphate + cis-tetradec-7-enoyl-[acyl-carrier protein] (n-C14:1) | cytoplasm | 6.2.1.20 | HMPREF1632_RS03085 | -
acyl-[acyl-carrier-protein] synthetase  (n-C16:1) | acyl carrier protein + ATP + Hexadecenoate (n-C16:1) → AMP + cis-hexadec-9-enoyl-[acyl-carrier protein] (n-C16:1) + Diphosphate | cytoplasm | - | HMPREF1632_RS03085 | -
acyl-[acyl-carrier-protein] synthetase  (n-C12:0) | acyl carrier protein + ATP + laurate → AMP + Dodecanoyl-ACP (n-C12:0ACP) + Diphosphate | cytoplasm | 6.2.1.20 | HMPREF1632_RS03085 | -
acyl-[acyl-carrier-protein] synthetase  (n-C10:0) | acyl carrier protein + ATP + Decanoate (n-C10:0) → AMP + Decanoyl-ACP (n-C10:0ACP) + Diphosphate | cytoplasm | 6.2.1.20 | HMPREF1632_RS03085 | -
4-methyl-3-oxo-hexanoyl-ACPmalonyl-[acyl-carrier-protein] C-acyltransferase (decarboxylating) | 2-methylbutanoyl-ACP,2-methylbutyryl-ACP + H+ + Malonyl-[acyl-carrier protein] → 4-methyl-3-oxo-hexanoyl-ACP + acyl carrier protein + CO2 | cytoplasm | 2.3.1.41 | - | -
4-methyl-3-oxo-hexanoyl-ACPNADP+ oxidoreductase | 4-methyl-3-oxo-hexanoyl-ACP + H+ + NADPH ⇌ 4-methyl-3-hydroxy-hexanoyl-ACP + NADP+ | cytoplasm | 1.1.1.100 | HMPREF1632_RS01925 or HMPREF1632_RS04140 | -
4-methyl-3-hydroxy-hexanoyl-ACP hydro-lyase | 4-methyl-3-hydroxy-hexanoyl-ACP → 4-methyl-trans-hex-2-enoyl-ACP + H2O | cytoplasm | 4.2.1.59 | - | -
4mthex2eACP[c][e]:nad[c]P+ oxidoreductase (A-specific) | 4-methyl-trans-hex-2-enoyl-ACP + H+ + NADPH → 4-methyl-hexanoyl-ACP + NADP+ | cytoplasm | 1.3.1.10 | - | -
4-methyl-hexanoyl-ACPmalonyl-[acyl-carrier-protein] C-acyltransferase (decarboxylating) | 4-methyl-hexanoyl-ACP + H+ + Malonyl-[acyl-carrier protein] → 6-methyl-3-oxo-octanoyl-ACP + acyl carrier protein + CO2 | cytoplasm | 2.3.1.41 | - | -
6-methyl-3-oxo-octanoyl-ACPNADP+ oxidoreductase | 6-methyl-3-oxo-octanoyl-ACP + H+ + NADPH ⇌ 6-methyl-3-hydroxy-octanoyl-ACP + NADP+ | cytoplasm | 1.1.1.100 | HMPREF1632_RS04140 or HMPREF1632_RS01925 | -
6-methyl-3-hydroxy-octanoyl-ACP hydro-lyase | 6-methyl-3-hydroxy-octanoyl-ACP → 6-methyl-trans-oct-2-enoyl-ACP + H2O | cytoplasm | 4.2.1.59 | - | -
6mtoct2eACP[c][e]:nad[c]P+ oxidoreductase (A-specific) | 6-methyl-trans-oct-2-enoyl-ACP + H+ + NADPH → 6-methyl-octanoyl-ACP + NADP+ | cytoplasm | 1.3.1.10 | - | -
6-methyl-octanoyl-ACPmalonyl-[acyl-carrier-protein] C-acyltransferase (decarboxylating) | 6-methyl-octanoyl-ACP + H+ + Malonyl-[acyl-carrier protein] → 8-methyl-3-oxo-decanoyl-ACP + acyl carrier protein + CO2 | cytoplasm | 2.3.1.41 | - | -
8-methyl-3-oxo-decanoyl-ACPNADP+ oxidoreductase | 8-methyl-3-oxo-decanoyl-ACP + H+ + NADPH ⇌ 8-methyl-3-hydroxy-decanoyl-ACP + NADP+ | cytoplasm | 1.1.1.100 | HMPREF1632_RS04140 or HMPREF1632_RS01925 | -
8-methyl-3-hydroxy-decanoyl-ACP hydro-lyase | 8-methyl-3-hydroxy-decanoyl-ACP → 8-methyl-trans-dec-2-enoyl-ACP + H2O | cytoplasm | 4.2.1.59 | - | -
8mtdec2eACP[c][e]:nad[c]P+ oxidoreductase (A-specific) | 8-methyl-trans-dec-2-enoyl-ACP + H+ + NADPH → 8-methyl-decanoyl-ACP + NADP+ | cytoplasm | 1.3.1.10 | - | -
8-methyl-decanoyl-ACPmalonyl-[acyl-carrier-protein] C-acyltransferase (decarboxylating) | 8-methyl-decanoyl-ACP + H+ + Malonyl-[acyl-carrier protein] → 10-methyl-3-oxo-dodecanoyl-ACP + acyl carrier protein + CO2 | cytoplasm | 2.3.1.41 | - | -
10-methyl-3-oxo-dodecanoyl-ACPNADP+ oxidoreductase | 10-methyl-3-oxo-dodecanoyl-ACP + H+ + NADPH ⇌ 10-methyl-3-hydroxy-dodecanoyl-ACP + NADP+ | cytoplasm | 1.1.1.100 | HMPREF1632_RS01925 or HMPREF1632_RS04140 | -
10-methyl-3-hydroxy-dodecanoyl-ACP hydro-lyase | 10-methyl-3-hydroxy-dodecanoyl-ACP → 10-methyl-trans-dodec-2-enoyl-ACP + H2O | cytoplasm | 4.2.1.59 | - | -
10mtddec2eACP[c][e]:nad[c]P+ oxidoreductase (A-specific) | 10-methyl-trans-dodec-2-enoyl-ACP + H+ + NADPH → 10-methyl-dodecanoyl-ACP + NADP+ | cytoplasm | 1.3.1.10 | - | -
10-methyl-dodecanoyl-ACPmalonyl-[acyl-carrier-protein] C-acyltransferase (decarboxylating) | 10-methyl-dodecanoyl-ACP + H+ + Malonyl-[acyl-carrier protein] → 12-methyl-3-oxo-tetra-decanoyl-ACP + acyl carrier protein + CO2 | cytoplasm | 2.3.1.41 | - | -
12-methyl-3-oxo-tetra-decanoyl-ACPNADP+ oxidoreductase | 12-methyl-3-oxo-tetra-decanoyl-ACP + H+ + NADPH ⇌ 12-methyl-3-hydroxy-tetra-decanoyl-ACP + NADP+ | cytoplasm | 1.1.1.100 | HMPREF1632_RS01925 or HMPREF1632_RS04140 | -
12-methyl-3-hydroxy-tetra-decanoyl-ACP hydro-lyase | 12-methyl-3-hydroxy-tetra-decanoyl-ACP → 12-methyl-trans-tetra-dec-2-enoyl-ACP + H2O | cytoplasm | 4.2.1.59 | - | -
12mtmrs2eACP[c][e]:nad[c]P+ oxidoreductase (A-specific) | 12-methyl-trans-tetra-dec-2-enoyl-ACP + H+ + NADPH → 12-methyl-tetra-decanoyl-ACP + NADP+ | cytoplasm | 1.3.1.10 | - | -
12-methyl-tetra-decanoyl-ACPmalonyl-[acyl-carrier-protein] C-acyltransferase (decarboxylating) | 12-methyl-tetra-decanoyl-ACP + H+ + Malonyl-[acyl-carrier protein] → 14-methyl-3-oxo-hexa-decanoyl-ACP + acyl carrier protein + CO2 | cytoplasm | 2.3.1.41 | - | -
14-methyl-3-oxo-hexa-decanoyl-ACPNADP+ oxidoreductase | 14-methyl-3-oxo-hexa-decanoyl-ACP + H+ + NADPH ⇌ 14-methyl-3-hydroxy-hexa-decanoyl-ACP + NADP+ | cytoplasm | 1.1.1.100 | HMPREF1632_RS04140 or HMPREF1632_RS01925 | -
14-methyl-3-hydroxy-hexa-decanoyl-ACP hydro-lyase | 14-methyl-3-hydroxy-hexa-decanoyl-ACP → 14-methyl-trans-hexa-dec-2-enoyl-ACP + H2O | cytoplasm | 4.2.1.59 | - | -
14mtpalm2eACP[c][e]:nad[c]P+ oxidoreductase (A-specific) | 14-methyl-trans-hexa-dec-2-enoyl-ACP + H+ + NADPH → 14-methyl-hexa-decanoyl-ACP + NADP+ | cytoplasm | 1.3.1.10 | - | -
Fatty-Acid- Coenzyme A Ligase (Tetradecanoate) | ATP + CoA + tetradecanoate (n-C14:0) → AMP + Diphosphate + Tetradecanoyl-CoA (n-C14:0CoA) | cytoplasm | 6.2.1.3 | HMPREF1632_RS00105 or HMPREF1632_RS05065 or HMPREF1632_RS03310 or HMPREF1632_RS03775 or HMPREF1632_RS07470 | -
C160 Fatty Acid Activation | ATP + CoA + Hexadecanoate (n-C16:0) → AMP + Palmitoyl-CoA (n-C16:0CoA) + Diphosphate | cytoplasm | 6.2.1.3 | HMPREF1632_RS03775 or HMPREF1632_RS03310 or HMPREF1632_RS07470 or HMPREF1632_RS00105 or HMPREF1632_RS05065 | -
Fatty-Acid- Coenzyme A Ligase (Hexadecenoate) | ATP + CoA + Hexadecenoate (n-C16:1) ⇌ AMP + Hexadecenoyl-CoA (n-C16:1CoA) + Diphosphate | cytoplasm | - | HMPREF1632_RS03310 or HMPREF1632_RS03775 or HMPREF1632_RS07470 or HMPREF1632_RS00105 or HMPREF1632_RS05065 | -
C180 Fatty Acid Activation | ATP + CoA + octadecanoate (n-C18:0) → AMP + Diphosphate + Stearoyl-CoA (n-C18:0CoA) | cytoplasm | 6.2.1.3 | HMPREF1632_RS00105 or HMPREF1632_RS05065 or HMPREF1632_RS03775 or HMPREF1632_RS03310 or HMPREF1632_RS07470 | -
C181 Fatty Acid Activation | ATP + CoA + octadecenoate (n-C18:1) → AMP + Octadecenoyl-CoA (n-C18:1CoA) + Diphosphate | cytoplasm | 6.2.1.3 | HMPREF1632_RS07470 or HMPREF1632_RS03775 or HMPREF1632_RS03310 or HMPREF1632_RS05065 or HMPREF1632_RS00105 | -
fatty-acid--CoA ligase (ANTEISO15) | ATP + CoA + Fatty acid (Anteiso-C15:0) ⇌ fa4coa,Anteiso-C15:0 CoA Anteisopentadecanoyl-CoA + AMP + Diphosphate | cytoplasm | 6.2.1.3 | HMPREF1632_RS00105 or HMPREF1632_RS05065 or HMPREF1632_RS03310 or HMPREF1632_RS03775 or HMPREF1632_RS07470 | -
fatty-acid--CoA ligase (ANTEISO17) | ATP + CoA + Fatty acid (Anteiso-C17:0) ⇌ fa12coa,Anteiso-C17:0 CoA Anteisoheptadecanoyl-CoA + AMP + Diphosphate | cytoplasm | 6.2.1.3 | HMPREF1632_RS00105 or HMPREF1632_RS05065 or HMPREF1632_RS03775 or HMPREF1632_RS03310 or HMPREF1632_RS07470 | -
fatty-acid--CoA ligase (ISO14) | ATP + CoA + Fatty acid (Iso-C14:0) ⇌ AMP + fa1coa,Iso-C14:0 CoA Isotetradecanoyl-CoA + Diphosphate | cytoplasm | 6.2.1.3 | HMPREF1632_RS05065 or HMPREF1632_RS00105 or HMPREF1632_RS07470 or HMPREF1632_RS03775 or HMPREF1632_RS03310 | -
fatty-acid--CoA ligase (ISO15) | ATP + CoA + Fatty acid (Iso-C15:0) ⇌ AMP + fa3coa,Iso-C15:0 CoA Isopentadecanoyl-CoA + Diphosphate | cytoplasm | 6.2.1.3 | HMPREF1632_RS05065 or HMPREF1632_RS00105 or HMPREF1632_RS07470 or HMPREF1632_RS03310 or HMPREF1632_RS03775 | -
fatty-acid--CoA ligase (ISO16) | ATP + CoA + Fatty acid (iso-C16:0) ⇌ AMP + fa6coa,Iso-C16:0 CoA Isohexadecanoyl-CoA + Diphosphate | cytoplasm | 6.2.1.3 | HMPREF1632_RS03310 or HMPREF1632_RS03775 or HMPREF1632_RS07470 or HMPREF1632_RS00105 or HMPREF1632_RS05065 | -
fatty-acid--CoA ligase (ISO17) | ATP + CoA + Fatty acid (Iso-C17:0) ⇌ AMP + fa11coa, Iso-C17:0 CoA Isoheptadecanoyl-CoA + Diphosphate | cytoplasm | 6.2.1.3 | HMPREF1632_RS00105 or HMPREF1632_RS05065 or HMPREF1632_RS03775 or HMPREF1632_RS03310 or HMPREF1632_RS07470 | -

Subsystem: Fatty acid synthesis